Pentose and glucuronate interconversion in Rhodothermus marinus DSM 4252

Class: Carbohydrate metabolism. Proteins placed by automatic annotation (unreviewed entries).

Member: glucuronate isomerase (EC 5.3.1.12). Genes: Rmar_2303 (D0MEF4)
  D-glucuronate = D-fructuronate [RHEA:13049]
